Organism: Arabidopsis thaliana
Source: MapMan bin assignment (MapMan store resource 532)

Genes assigned to this bin (1):
- RPE (D-ribulose-5-phosphate-3-epimerase)

MapMan bin: Photosynthesis > calvin cycle > phosphopentose epimerase
Identifier: 1.2.10
Parent bin: Photosynthesis > calvin cycle
